EMBL GEMs Devosia psychrophila Cr7 05: TCA cycle
Organism: Devosia psychrophila Cr7 05
3 reactions and 4 genes.
The model file names no subsystems; reactions are grouped by the subsystem or pathway that their identifiers have in BiGG, VMH, KEGG or MetaCyc, so a group may be only a fragment of its pathway.

reaction | equation | compartment | EC | gene rule | PMID
PC: Pyruvate carboxylase | ATP + Bicarbonate + Pyruvate → ADP + H+ + Oxaloacetate + Phosphate | cytosol | 6.4.1.1 | WP_046171377.1 | -
PDHcr: Pyruvate dehydrogenase (dihydrolipoamide dehydrogenase) reversible | NAD+ + Dihydrolipoamide → H+ + NADH + Lipoamide | cytosol | 1.8.1.4 | WP_046169066.1 or WP_046171852.1 | -
AKGDa: Oxoglutarate dehydrogenase (lipoamide) | 2-Oxoglutarate + H+ + Lipoamide ⇌ CO2 + S Succinyldihydrolipoamide | cytosol | 1.2.4.2 | WP_046171849.1 | -

Genes: WP_046171849.1, WP_046171377.1, WP_046169066.1, WP_046171852.1